Organism: Streptomyces nitrosporeus. Proteins placed by automatic annotation (unreviewed entries).

Sub-pathway: ppGpp from GTP
Step 1 of 2: GTP diphosphokinase (EC 2.7.6.5). Genes: CP967_28900 (A0A5J6FGQ3)
  GTP + ATP = guanosine 3'-diphosphate 5'-triphosphate + AMP [RHEA:22088]

Pathway: ppGpp biosynthesis (purine metabolism) in Streptomyces nitrosporeus.
